Organism: Nostocoides jenkinsii Ben 74. Proteins placed by automatic annotation (unreviewed entries).

Member: UDP-glucose 4-epimerase (EC 5.1.3.2). Genes: galE (BN13_10001, A0A077M958)
  UDP-alpha-D-glucose = UDP-alpha-D-galactose [RHEA:22168]

Pathway: galactose metabolism (carbohydrate metabolism) in Nostocoides jenkinsii Ben 74.
